L-asparagine biosynthesis in Anaerococcus obesiensis

Class: Amino-acid biosynthesis. Proteins placed by automatic annotation (unreviewed entries).

Sub-pathway: L-asparagine from L-aspartate (ammonia route)
Step 1 of 1: aspartate--ammonia ligase (EC 6.3.1.1). Genes: asnA (I6H46_05365, A0A7T7ZUT8)
  L-aspartate + NH4(+) + ATP = L-asparagine + AMP + diphosphate + H(+) [RHEA:11372]
